# Protein biosynthesis > organelle machinery > mitochondrial ribosome > small ribosomal subunit proteome > component mtRPS6

Organism: Cenchrus purpureus
Source: MapMan bin assignment (PLAZA 5.0)

Genes assigned to this bin (2):
- GWHGAORA034198
- GWHGAORA040771

Identifier: 17.7.1.2.5
Parent bin: Protein biosynthesis > organelle machinery > mitochondrial ribosome > small ribosomal subunit proteome
